Glyoxylate cycle in Gynuella sunshinyii YC6258

Class: Carbohydrate metabolism. Proteins placed by automatic annotation (unreviewed entries).

Sub-pathway: (S)-malate from isocitrate
Step 2 of 2: malate synthase (EC 2.3.3.9). Genes: glcB (YC6258_05285, A0A0C5VDB7)
  glyoxylate + acetyl-CoA + H2O = (S)-malate + CoA + H(+) [RHEA:18181]
